# Methane metabolism - Rubrobacter marinus
KEGG pathway rmar00680
Organism: Rubrobacter marinus (Prokaryotes > Bacteria > Actinomycetota > Rubrobacter)
Derived from the reference map by orthology, which does not show that the pathway is active here.
Class: Metabolism > Energy metabolism

Methane is metabolized principally by methanotrophs and methanogens in the global carbon cycle. Methanotrophs consume methane as the only source of carbon, while methanogens produce methane as a metabolic byproduct. Methylotrophs, which are microorganisms that can obtain energy for growth by oxidizing one-carbon compounds, such as methanol and methane, are situated between methanotrophs and methanogens. Methanogens can obtain energy for growth by converting a limited number of substrates to methane under anaerobic conditions. Three types of methanogenic pathways are known: CO2 to methane, methanol to methane, and acetate to methane. Methanogens use 2-mercaptoethanesulfonate (CoM; coenzyme M) as the terminal methyl carrier in methanogenesis and have four enzymes for CoM biosynthesis. Coenzyme B-Coenzyme M heterodisulfide reductase (Hdr), requiring for the final reaction steps of methanogenic pathway, is divided into two types: cytoplasmic HdrABC in most methanogens and membrane-bound HdrED in Methanosarcina species. In methanotrophs and methyltrophs methane is oxidized to form formaldehyde, which is at the diverging point for further oxidation to CO2 for energy source and assimilation for biosynthesis. There are three pathways that convert formaldehyde to C2 or C3 compounds: serine pathway, ribulose monophosphate pathway, and xylulose monophosphate pathway. The first two pathways are found in prokaryotes and the third is found in yeast. As a special case of methylotrophs, various amines can be used as carbon sources in trimethylamine metabolism.

## Formaldehyde assimilation, serine pathway (module M00346, partly present)
1. Glycine => L-Serine. 5,10-Methylenetetrahydrofolate + Glycine + H2O <=> Tetrahydrofolate + L-Serine (R00945, EC 2.1.2.1). Catalysed by glycine hydroxymethyltransferase: GBA65_09445.
2. L-Serine => Hydroxypyruvate. Reaction R00588. No gene is listed for this step.
3. Hydroxypyruvate => D-Glycerate. Reaction R01388. No gene is listed for this step.
4. D-Glycerate => 2-Phospho-D-glycerate. D-Glycerate + ATP <=> 2-Phospho-D-glycerate + ADP (R08572, EC 2.7.1.165). Catalysed by glycerate 2-kinase: GBA65_04640.
5. 2-Phospho-D-glycerate <=> Phosphoenolpyruvate. 2-Phospho-D-glycerate <=> Phosphoenolpyruvate + H2O (R00658, EC 4.2.1.11). Catalysed by enolase 1/2/3: GBA65_13705.
6. Phosphoenolpyruvate => Oxaloacetate. Orthophosphate + Oxaloacetate <=> H2O + Phosphoenolpyruvate + CO2 (R00345, EC 4.1.1.31). Catalysed by phosphoenolpyruvate carboxylase: GBA65_10130.
7. Oxaloacetate => (S)-Malate. (S)-Malate + NAD+ <=> Oxaloacetate + NADH + H+ (R00342, EC 1.1.1.37). Catalysed by malate dehydrogenase: GBA65_11580.
8. (S)-Malate => L-Malyl-CoA. Reaction R01256. No gene is listed for this step.
9. L-Malyl-CoA => Glyoxylate. Reaction R00473. No gene is listed for this step.
10. Glyoxylate => Glycine. Reaction R00588. No gene is listed for this step.

## Formaldehyde assimilation, ribulose monophosphate pathway (module M00345, partly present)
1. D-Ribulose 5-phosphate + Formaldehyde => D-arabino-Hex-3-ulose 6-phosphate. Reaction R05338. No gene is listed for this step.
2. D-arabino-Hex-3-ulose 6-phosphate => D-Fructose 6-phosphate. Reaction R05339. No gene is listed for this step.
3. D-Fructose 6-phosphate => D-Fructose 1,6-bisphosphate. ATP + D-Fructose 6-phosphate <=> ADP + D-Fructose 1,6-bisphosphate (R00756, EC 2.7.1.11). Catalysed by 6-phosphofructokinase 1: GBA65_15945; ATP-dependent phosphofructokinase / diphosphate-dependent phosphofructokinase: GBA65_06120.
4. D-Fructose 1,6-bisphosphate <=> D-Glyceraldehyde 3-phosphate. D-Fructose 1,6-bisphosphate <=> Glycerone phosphate + D-Glyceraldehyde 3-phosphate (R01068, EC 4.1.2.13). Catalysed by fructose-bisphosphate aldolase, class I: GBA65_18460; fructose-bisphosphate aldolase, class II: GBA65_12530; fructose-bisphosphate aldolase, class I: GBA65_18090.

## Further reactions
* 5,10-Methylenetetrahydromethanopterin => 5-Methyl-5,6,7,8-tetrahydromethanopterin. 5,10-Methylenetetrahydromethanopterin + Reduced coenzyme F420 <=> 5-Methyl-5,6,7,8-tetrahydromethanopterin + Coenzyme F420 (R04464, EC 1.5.98.2). Catalysed by 5,10-methylenetetrahydromethanopterin reductase: GBA65_18010.
* Acetate <=> Acetyl-CoA. ATP + Acetate + CoA <=> AMP + Diphosphate + Acetyl-CoA (R00235, EC 6.2.1.1). Catalysed by acetyl-CoA synthetase: acs (GBA65_13945), GBA65_16395.
* 5-Amino-6-(1-D-ribitylamino)uracil => 5-Amino-5-(4-hydroxybenzyl)-6-(D-ribitylimino)-5,6-dihydrouracil. 5-Amino-6-(1-D-ribitylamino)uracil + L-Tyrosine + S-Adenosyl-L-methionine <=> 5-Amino-5-(4-hydroxybenzyl)-6-(D-ribitylimino)-5,6-dihydrouracil + Iminoglycine + L-Methionine + 5'-Deoxyadenosine (R12161, EC 2.5.1.147). Catalysed by FO synthase: cofH (GBA65_08975).
* 5-Amino-5-(4-hydroxybenzyl)-6-(D-ribitylimino)-5,6-dihydrouracil => 7,8-Didemethyl-8-hydroxy-5-deazariboflavin. 5-Amino-5-(4-hydroxybenzyl)-6-(D-ribitylimino)-5,6-dihydrouracil + S-Adenosyl-L-methionine <=> 7,8-Didemethyl-8-hydroxy-5-deazariboflavin + Ammonia + L-Methionine + 5'-Deoxyadenosine (R12162, EC 4.3.1.32). Catalysed by FO synthase: cofH.
* (2S)-Lactyl-2-diphospho-5'-guanosine + 7,8-Didemethyl-8-hydroxy-5-deazariboflavin => Coenzyme F420-0. 7,8-Didemethyl-8-hydroxy-5-deazariboflavin + (2S)-Lactyl-2-diphospho-5'-guanosine <=> Coenzyme F420-0 + GMP (R09398, EC 2.7.8.28). Catalysed by LPPG:FO 2-phospho-L-lactate transferase: GBA65_08890.
* (2R)-O-Phospho-3-sulfolactate => (2R)-3-Sulfolactate. (2R)-O-Phospho-3-sulfolactate + H2O <=> (2R)-3-Sulfolactate + Orthophosphate (R05789, EC 3.1.3.71). Catalysed by 2-phosphosulfolactate phosphatase: GBA65_15680, GBA65_16205.
* (2R)-3-Sulfolactate => 3-Sulfopyruvate. (2R)-3-Sulfolactate + NAD+ <=> 3-Sulfopyruvate + NADH + H+ (R07136, EC 1.1.1.37). Catalysed by malate dehydrogenase: GBA65_11580.
* D-Fructose 1,6-bisphosphate => D-Fructose 6-phosphate. D-Fructose 1,6-bisphosphate + H2O <=> D-Fructose 6-phosphate + Orthophosphate (R00762, EC 3.1.3.11). Catalysed by fructose-1,6-bisphosphatase II: GBA65_09410.
* 3-Phospho-D-glycerate => 3-Phosphonooxypyruvate. 3-Phospho-D-glycerate + NAD+ <=> 3-Phosphonooxypyruvate + NADH + H+ (R01513, EC 1.1.1.95). Catalysed by D-3-phosphoglycerate dehydrogenase / 2-oxoglutarate reductase: GBA65_14075, GBA65_18085.
* L-Serine => 5,10-Methylenetetrahydromethanopterin. L-Serine + 5,6,7,8-Tetrahydromethanopterin <=> 5,10-Methylenetetrahydromethanopterin + Glycine + H2O (R09099, EC 2.1.2.1). Catalysed by glycine hydroxymethyltransferase: GBA65_09445.
* 2-Phospho-D-glycerate <=> 3-Phospho-D-glycerate (R01518, EC 5.4.2.11, 5.4.2.12). Catalysed by 2,3-bisphosphoglycerate-dependent phosphoglycerate mutase: GBA65_11890; 2,3-bisphosphoglycerate-independent phosphoglycerate mutase: GBA65_03790.
* Enolpyruvoyl-2-diphospho-5'-guanosine + 7,8-Didemethyl-8-hydroxy-5-deazariboflavin => Dehydro coenzyme F420-0. Enolpyruvoyl-2-diphospho-5'-guanosine + 7,8-Didemethyl-8-hydroxy-5-deazariboflavin <=> GMP + Dehydro coenzyme F420-0 (R12648, EC 2.7.8.28). Catalysed by LPPG:FO 2-phospho-L-lactate transferase: GBA65_08890.
* Formate => CO2. Formate + NAD+ <=> H+ + CO2 + NADH (R00519, EC 1.17.1.9). Catalysed by formate dehydrogenase major subunit: GBA65_20165; formate dehydrogenase iron-sulfur subunit: GBA65_20155.
* Formaldehyde => Formate. Formaldehyde + NAD+ + H2O <=> Formate + NADH + H+ (R00604, EC 1.2.1.46). Catalysed by glutathione-independent formaldehyde dehydrogenase: GBA65_10515, fdhA (GBA65_20175).
* Formaldehyde => Formate + Methanol. 2 Formaldehyde + H2O <=> Formate + Methanol (R00614, EC 1.2.98.1). Catalysed by formaldehyde dismutase / methanol dehydrogenase: mdo (GBA65_20385).
* S-(Hydroxymethyl)glutathione => S-Formylglutathione. S-(Hydroxymethyl)glutathione + NAD+ <=> S-Formylglutathione + NADH + H+ (R06983, EC 1.1.1.284). Catalysed by S-(hydroxymethyl)glutathione dehydrogenase / alcohol dehydrogenase: GBA65_06005.
* S-Formylglutathione => Formate. S-Formylglutathione + H2O <=> Formate + Glutathione (R00527, EC 3.1.2.12). Catalysed by S-formylglutathione hydrolase: fghA (GBA65_06000).
